Disease: Arhinia, Choanal Atresia, and Microphthalmia
Species: Mus musculus
Database: Rat Genome Database disease ontology annotations
Identifier: DOID:9007423
Synonyms: arhinia, choanal atresia, microphthalmia; arhinia, choanal atresia, microphthalmia, and hypogonadotropic hypogonadism; ARRHINIA WITH CHOANAL ATRESIA AND MICROPHTHALMIA SYNDROME; BAMS; Bosma arhinia microphthalmia syndrome
Parent terms: is a microphthalmia; is a choanal atresia
Evidence codes: ISO sequence orthology

Genes annotated directly (1):
- Smchd1 (SMC hinge domain containing 1): ISO from OMIM; ISO from ClinVar PMID:25741868; ISO from CTD PMID:28067909
